Pathway: Carbon fixation pathways in prokaryotes - Pseudomonas germanica
KEGG pathway pgf00720
Organism: Pseudomonas germanica (Prokaryotes > Bacteria > other Gammaproteobacteria > Pseudomonas)
Genes are placed on KEGG's reference pathway by orthology. The organism may not use every step.
Only part of this genome's gene assignments is listed here.
Class: Metabolism > Energy metabolism

[Reductive citrate cycle (Arnon-Buchanan cycle) (module M00173, partly present)]
Step 1: Acetyl-CoA => Pyruvate. Reaction R01196 or R10866.
Step 2: Pyruvate => Phosphoenolpyruvate. ATP + Pyruvate + H2O <=> AMP + Phosphoenolpyruvate + Orthophosphate (R00199, EC 2.7.9.2). Catalysed by pyruvate, water dikinase: ppsA (J0G10_10240).
Step 3: Phosphoenolpyruvate => Oxaloacetate. Orthophosphate + Oxaloacetate <=> H2O + Phosphoenolpyruvate + CO2 (R00345, EC 4.1.1.31). Catalysed by phosphoenolpyruvate carboxylase: ppc (J0G10_06630).
- Alternative to steps 2-3: Pyruvate => Oxaloacetate. ATP + Pyruvate + HCO3- <=> ADP + Orthophosphate + Oxaloacetate (R00344, EC 6.4.1.1). Catalysed by pyruvate carboxylase subunit A: J0G10_00615; pyruvate carboxylase subunit B: oadA (J0G10_00610).
Step 4: Oxaloacetate => (S)-Malate. Reaction R00342.
Step 5: (S)-Malate <=> Fumarate. (S)-Malate <=> Fumarate + H2O (R01082, EC 4.2.1.2). Catalysed by fumarate hydratase, class I: J0G10_24505.
Step 6: Fumarate <=> Succinate. Quinone + Succinate <=> Hydroquinone + Fumarate (R02164, EC 1.3.5.1). Catalysed by succinate dehydrogenase cytochrome b subunit: sdhC (J0G10_09390); succinate dehydrogenase membrane anchor subunit: sdhD (J0G10_09395).
Step 7: Succinate => Succinyl-CoA. ATP + Succinate + CoA <=> ADP + Orthophosphate + Succinyl-CoA (R00405, EC 6.2.1.5). Catalysed by succinyl-CoA synthetase alpha subunit: sucD (J0G10_09430); succinyl-CoA synthetase beta subunit: sucC (J0G10_09425).
Step 8: Succinyl-CoA => 2-Oxoglutarate. Reaction R01197.
Step 9: 2-Oxoglutarate => Isocitrate. Isocitrate + NADP+ <=> 2-Oxoglutarate + CO2 + NADPH + H+ (R00267, EC 1.1.1.42). Catalysed by isocitrate dehydrogenase: J0G10_19165.
Step 10: Isocitrate => cis-Aconitate. Isocitrate <=> cis-Aconitate + H2O (R01900, EC 4.2.1.3). Catalysed by aconitate hydratase 2 / 2-methylisocitrate dehydratase: acnB (J0G10_12630); aconitate hydratase A / 2-methylisocitrate dehydratase: acnA (J0G10_20910), acnA (J0G10_22680).
Step 11: cis-Aconitate => Citrate. Citrate <=> cis-Aconitate + H2O (R01325, EC 4.2.1.3). Catalysed by aconitate hydratase 2 / 2-methylisocitrate dehydratase: acnB; aconitate hydratase A / 2-methylisocitrate dehydratase: acnA.
Step 12: Citrate => (3S)-Citryl-CoA. Reaction R01322.
Step 13: (3S)-Citryl-CoA => Oxaloacetate + Acetyl-CoA. Reaction R00354.

[Further reactions]
- Acetyl-CoA => Malonyl-CoA. ATP + Acetyl-CoA + HCO3- <=> ADP + Orthophosphate + Malonyl-CoA (R00742, EC 6.4.1.2). Catalysed by acetyl-CoA carboxylase, biotin carboxylase subunit: accC (J0G10_04210).
- (S)-Methylmalonyl-CoA => (R)-Methylmalonyl-CoA. (R)-Methylmalonyl-CoA <=> (S)-Methylmalonyl-CoA (R02765, EC 5.1.99.1). Catalysed by methylmalonyl-CoA/ethylmalonyl-CoA epimerase: J0G10_14195.
- Acetoacetyl-CoA => Acetyl-CoA. 2 Acetyl-CoA <=> CoA + Acetoacetyl-CoA (R00238, EC 2.3.1.9). Catalysed by acetyl-CoA C-acetyltransferase: J0G10_04405, J0G10_10065, J0G10_12335.
- 10-Formyltetrahydrofolate => 5,10-Methenyltetrahydrofolate. 5,10-Methenyltetrahydrofolate + H2O <=> 10-Formyltetrahydrofolate + H+ (R01655, EC 3.5.4.9). Catalysed by methylenetetrahydrofolate dehydrogenase (NADP+) / methenyltetrahydrofolate cyclohydrolase: folD (J0G10_19755).
- 5,10-Methenyltetrahydrofolate => 5,10-Methylenetetrahydrofolate. 5,10-Methylenetetrahydrofolate + NADP+ <=> 5,10-Methenyltetrahydrofolate + NADPH (R01220, EC 1.5.1.5). Catalysed by methylenetetrahydrofolate dehydrogenase (NADP+) / methenyltetrahydrofolate cyclohydrolase: folD.
- 5,10-Methylenetetrahydrofolate => 5-Methyltetrahydrofolate. 5-Methyltetrahydrofolate + NAD+ <=> 5,10-Methylenetetrahydrofolate + NADH + H+ (R07168, EC 1.5.1.54). Catalysed by methylenetetrahydrofolate reductase (NADH): metF (J0G10_28780).
- Acetyl-CoA <=> Acetyl phosphate. Acetyl-CoA + Orthophosphate <=> CoA + Acetyl phosphate (R00230, EC 2.3.1.8). Catalysed by phosphate acetyltransferase: pta (J0G10_05645).
- Acetate => Acetyl-CoA. ATP + Acetate + CoA <=> AMP + Diphosphate + Acetyl-CoA (R00235, EC 6.2.1.1). Catalysed by acetyl-CoA synthetase: J0G10_15590, acs (J0G10_23660), acs (J0G10_26375).
